Organism: Ceratophyllum demersum
Source: MapMan bin assignment (PLAZA 5.0)

Genes assigned to this bin (3):
- CDE04G3433
- CDE07G0487
- CDE07G0557

MapMan bin: Protein translocation > chloroplast > thylakoid membrane Tat translocation system > component Tha4
Identifier: 23.1.6.2
Parent bin: Protein translocation > chloroplast > thylakoid membrane Tat translocation system
